Protein biosynthesis > translation initiation > Pre-Initiation Complex (PIC) module > eIF2 Met-tRNA binding factor activity > eIF2-GDP recycling complex (eIF2B) > component eIF2B-epsilon
Daucus carota, MapMan bin assignment (PLAZA 5.0)

Identifier: 17.4.1.2.3.5
Parent bin: Protein biosynthesis > translation initiation > Pre-Initiation Complex (PIC) module > eIF2 Met-tRNA binding factor activity > eIF2-GDP recycling complex (eIF2B)

Genes assigned to this bin (1):
- DCAR_006415
